Cysteine Metabolism in Pajaroellobacter abortibovis BTF92 0548A 99 0131
Subsystem of EMBL GEMs Pajaroellobacter abortibovis BTF92 0548A 99 0131, a genome-scale metabolic model of Pajaroellobacter abortibovis BTF92 0548A 99 0131. It holds 8 reactions and 9 genes.
The model file names no subsystems; reactions are grouped by the subsystem or pathway that their identifiers have in BiGG, VMH, KEGG or MetaCyc, so a group may be only a fragment of its pathway.

1. Alanyl aminopeptidase (cys-gly), EC 3.4.13.18
   Cys-Gly + H2O → L-Cysteine + Glycine  (cytosol)
   Genes: WP_075276493.1 or WP_075277228.1 or WP_075277271.1

2. Cysteine desulfurase
   L-Cysteine → L-Alanine + Sulfur  (cytosol)
   Genes: WP_075276493.1

3. Sulfate adenyltransferase, EC 2.7.7.4
   ATP + GTP + H2O + Sulfate → Adenosine 5'-phosphosulfate + GDP + Phosphate + Diphosphate  (cytosol)
   Genes: WP_075277110.1

4. Adenylyl-sulfate kinase, EC 2.7.1.25
   Adenosine 5'-phosphosulfate + ATP → ADP + H+ + 3'-Phosphoadenylyl sulfate  (cytosol)
   Genes: WP_075276248.1

5. Phosphoadenylyl-sulfate reductase (thioredoxin), EC 1.8.4.8
   3'-Phosphoadenylyl sulfate + Reduced thioredoxin → 2 H+ + Adenosine 3',5'-bisphosphate + Sulfite + Oxidized thioredoxin  (cytosol)
   Genes: WP_075277354.1

6. 3',5'-bisphosphate nucleotidase, EC 3.1.3.7
   H2O + Adenosine 3',5'-bisphosphate → AMP + Phosphate  (cytosol)

7. Phosphoadenylyl-sulfate reductase (glutaredoxin), EC 1.8.4.8
   Glutaredoxin (reduced) + 3'-Phosphoadenylyl sulfate → Glutaredoxin (oxidized) + 2 H+ + Adenosine 3',5'-bisphosphate + Sulfite  (cytosol)
   Genes: WP_075277265.1

8. Serine O-acetyltransferase, EC 2.3.1.30
   Acetyl-CoA + L-Serine ⇌ O-Acetyl-L-serine + Coenzyme A  (cytosol)
   Genes: WP_075276247.1 or WP_075277276.1

Genes: WP_075276248.1, WP_075276493.1, WP_075277228.1, WP_075277271.1, WP_075277354.1, WP_075277265.1, WP_075277110.1, WP_075276247.1, WP_075277276.1